ATP biosynthesis

Organism: Phaseolus vulgaris
Source: CommonbeanCyc enzyme list, placed on PMN pathways by enzyme name (computationally predicted pathway/genome database)

Identifier: PWY-7980
Pathway class: Generation of Precursor Metabolites and Energy
Linked pathways: ATP -> adenosine deoxyribonucleotides de novo biosynthesis II; ADP -> adenosine ribonucleotides de novo biosynthesis
Evidence in the reference record: experimental

Reactions in order:
1. ADP [in] + phosphate [in] + 4 H+ [out] <=> ATP [in] + H2O [in] + 3 H+ [in] (EC 7.1.2.2; ATPSYN-RXN; location: inner membrane (sensu Gram-negative Bacteria))
   enzyme: ATP synthase, encoded by Phvul.006G049200, Phvul.003G211100, Phvul.011G125800, Phvul.008G255900, Phvul.010G163900, Phvul.007G034800, Phvul.002G108100, Phvul.002G295400, Phvul.003G250866, Phvul.009G037400, Phvul.002G186900, Phvul.011G042300, Phvul.008G045800, Phvul.005G040400, Phvul.010G161000, Phvul.009G191400, Phvul.004G121666, Phvul.001G176900, Phvul.009G037500, Phvul.006G044600, Phvul.006G149700, Phvul.003G250932, Phvul.007G220600

Genes (23): Phvul.006G049200, Phvul.003G211100, Phvul.011G125800, Phvul.008G255900, Phvul.010G163900, Phvul.007G034800, Phvul.002G108100, Phvul.002G295400, Phvul.003G250866, Phvul.009G037400, Phvul.002G186900, Phvul.011G042300, Phvul.008G045800, Phvul.005G040400, Phvul.010G161000, Phvul.009G191400, Phvul.004G121666, Phvul.001G176900, Phvul.009G037500, Phvul.006G044600, Phvul.006G149700, Phvul.003G250932, Phvul.007G220600
